Phosphotransferase system (PTS) - Hahella chejuensis
KEGG pathway hch02060
Organism: Hahella chejuensis (Prokaryotes > Bacteria > other Gammaproteobacteria > Hahella)
Derived from the reference map by orthology, which does not show that the pathway is active here.
Class: Environmental Information Processing > Membrane transport

[Interactions and regulation (reference wiring, genes placed by orthology)]
* ptsP/HCH_05983 [ptsP] activates ptsH by phosphorylation.
* ptsH activates ptsN by phosphorylation.
* Nitrogen is linked to ptsN (relation type not given).

[Genes]
* ptsP (HCH_05090): phosphotransferase system enzyme I PtsP [K08483, K08484; EC 2.7.3.9, 2.7.3.9]
* HCH_05983: Signal transduction protein containing GAF and PtsI domains [K08484; EC 2.7.3.9]
* ptsH (HCH_05325): phosphocarrier protein HPr [K08485]
* ptsN (HCH_05323): PTS IIA-like nitrogen-regulatory protein PtsN [K02806; EC 2.7.1.-]
